Organism: Shimia gijangensis. Proteins placed by automatic annotation (unreviewed entries).

Sub-pathway: D-glyceraldehyde 3-phosphate and glycerone phosphate from D-glucose
Step 2 of 4: glucose-6-phosphate isomerase (EC 5.3.1.9). Genes: pgi (SAMN05444000_12552, A0A1M6RJ35)
  alpha-D-glucose 6-phosphate = beta-D-fructose 6-phosphate [RHEA:11816]

Sub-pathway: D-glyceraldehyde 3-phosphate from glycerone phosphate
Step 1 of 1: triose-phosphate isomerase (EC 5.3.1.1). Genes: tpiA (SAMN05444000_11594, A0A1M6NA78)
  D-glyceraldehyde 3-phosphate = dihydroxyacetone phosphate [RHEA:18585]

Sub-pathway: pyruvate from D-glyceraldehyde 3-phosphate
Step 2 of 5: phosphoglycerate kinase (EC 2.7.2.3). Genes: pgk (SAMN05444000_103224, A0A1M6EJX4)
  (2R)-3-phosphoglycerate + ATP = (2R)-3-phospho-glyceroyl phosphate + ADP [RHEA:14801]
Step 3 of 5: phosphoglycerate mutase (2,3-diphosphoglycerate-dependent) (EC 5.4.2.11); phosphoglycerate mutase (2,3-diphosphoglycerate-independent) (EC 5.4.2.12). Genes: gpmI (SAMN05444000_101175, A0A1M6BAZ9)
  (2R)-2-phosphoglycerate = (2R)-3-phosphoglycerate [RHEA:15901]
Step 4 of 5: phosphopyruvate hydratase (EC 4.2.1.11). Genes: eno (SAMN05444000_106188, A0A1M6HXW6)
  (2R)-2-phosphoglycerate = phosphoenolpyruvate + H2O [RHEA:10164]
Step 5 of 5: pyruvate kinase (EC 2.7.1.40). Genes: SAMN05444000_10970 (A0A1M6JN85)
  pyruvate + ATP = phosphoenolpyruvate + ADP + H(+) [RHEA:18157]

Not placed at a step:
Other members. Genes: SAMN05444000_103223 (A0A1M6EJP0)

Pathway: glycolysis (carbohydrate degradation) in Shimia gijangensis.
